Fatty acid biosynthesis - Eremothecium gossypii
KEGG pathway ago00061
Organism: Eremothecium gossypii (Eukaryotes > Fungi > Ascomycetes > Saccharomycetes)
The steps and any description are KEGG's general ones. This genome's genes are matched to them by orthology.
Class: Metabolism > Lipid metabolism

## Fatty acid biosynthesis, elongation (module M00083, complete in this genome)
1) Acetyl-[acyl-carrier protein] + Malonyl-[acyl-carrier protein] => Acetoacetyl-[acp]. Acetyl-[acyl-carrier protein] + Malonyl-[acyl-carrier protein] <=> Acetoacetyl-[acp] + CO2 + Acyl-carrier protein (R04355, EC 2.3.1.179, 2.3.1.86). Catalysed by fatty acid synthase subunit alpha, fungi type: AGOS_AFL138W; 3-oxoacyl-[acyl-carrier-protein] synthase II: AGOS_ADL072C.
2) Acetoacetyl-[acp] <=> (3R)-3-Hydroxybutanoyl-[acyl-carrier protein]. (3R)-3-Hydroxybutanoyl-[acyl-carrier protein] + NADP+ <=> Acetoacetyl-[acp] + NADPH + H+ (R04533, EC 1.1.1.100, 2.3.1.86). Catalysed by 3-oxoacyl-[acyl-carrier protein] reductase: AGOS_ABR076C; fatty acid synthase subunit alpha, fungi type: AGOS_AFL138W.
3) (3R)-3-Hydroxybutanoyl-[acyl-carrier protein] <=> But-2-enoyl-[acyl-carrier protein]. (3R)-3-Hydroxybutanoyl-[acyl-carrier protein] <=> But-2-enoyl-[acyl-carrier protein] + H2O (R04428, EC 2.3.1.86, 4.2.1.-). Catalysed by fatty acid synthase subunit beta, fungi type: AGOS_AER085C; 3-hydroxyacyl-thioester dehydratase, fungi type: AGOS_AAL038W.
4) But-2-enoyl-[acyl-carrier protein] <=> Butyryl-[acp]. Butyryl-[acp] + NADP+ <=> But-2-enoyl-[acyl-carrier protein] + NADPH + H+ (R04430, EC 2.3.1.86, 1.3.1.-). Catalysed by fatty acid synthase subunit beta, fungi type: AGOS_AER085C; mitochondrial enoyl-[acyl-carrier protein] reductase / trans-2-enoyl-CoA reductase: AGOS_AEL081W.
5) Butyryl-[acp] + Malonyl-[acyl-carrier protein] => 3-Oxohexanoyl-[acp]. Butyryl-[acp] + Malonyl-[acyl-carrier protein] <=> 3-Oxohexanoyl-[acp] + CO2 + Acyl-carrier protein (R04952, EC 2.3.1.179, 2.3.1.86). Catalysed by fatty acid synthase subunit alpha, fungi type: AGOS_AFL138W; 3-oxoacyl-[acyl-carrier-protein] synthase II: AGOS_ADL072C.
6) 3-Oxohexanoyl-[acp] <=> (3R)-3-Hydroxyhexanoyl-[acyl-carrier protein]. (3R)-3-Hydroxyhexanoyl-[acyl-carrier protein] + NADP+ <=> 3-Oxohexanoyl-[acp] + NADPH + H+ (R04953, EC 1.1.1.100, 2.3.1.86). Catalysed by 3-oxoacyl-[acyl-carrier protein] reductase: AGOS_ABR076C; fatty acid synthase subunit alpha, fungi type: AGOS_AFL138W.
7) (3R)-3-Hydroxyhexanoyl-[acyl-carrier protein] <=> trans-Hex-2-enoyl-[acp]. (3R)-3-Hydroxyhexanoyl-[acyl-carrier protein] <=> trans-Hex-2-enoyl-[acp] + H2O (R04954, EC 2.3.1.86, 4.2.1.-). Catalysed by fatty acid synthase subunit beta, fungi type: AGOS_AER085C; 3-hydroxyacyl-thioester dehydratase, fungi type: AGOS_AAL038W.
8) trans-Hex-2-enoyl-[acp] <=> Hexanoyl-[acp]. Hexanoyl-[acp] + NADP+ <=> trans-Hex-2-enoyl-[acp] + NADPH + H+ (R04956, EC 2.3.1.86, 1.3.1.-). Catalysed by fatty acid synthase subunit beta, fungi type: AGOS_AER085C; mitochondrial enoyl-[acyl-carrier protein] reductase / trans-2-enoyl-CoA reductase: AGOS_AEL081W.
9) Hexanoyl-[acp] + Malonyl-[acyl-carrier protein] => 3-Oxooctanoyl-[acp]. Hexanoyl-[acp] + Malonyl-[acyl-carrier protein] <=> 3-Oxooctanoyl-[acp] + CO2 + Acyl-carrier protein (R04957, EC 2.3.1.179, 2.3.1.86). Catalysed by fatty acid synthase subunit alpha, fungi type: AGOS_AFL138W; 3-oxoacyl-[acyl-carrier-protein] synthase II: AGOS_ADL072C.
10) 3-Oxooctanoyl-[acp] <=> (3R)-3-Hydroxyoctanoyl-[acyl-carrier protein]. (3R)-3-Hydroxyoctanoyl-[acyl-carrier protein] + NADP+ <=> 3-Oxooctanoyl-[acp] + NADPH + H+ (R04536, EC 1.1.1.100, 2.3.1.86). Catalysed by 3-oxoacyl-[acyl-carrier protein] reductase: AGOS_ABR076C; fatty acid synthase subunit alpha, fungi type: AGOS_AFL138W.
11) (3R)-3-Hydroxyoctanoyl-[acyl-carrier protein] <=> trans-Oct-2-enoyl-[acp]. (3R)-3-Hydroxyoctanoyl-[acyl-carrier protein] <=> trans-Oct-2-enoyl-[acp] + H2O (R04537, EC 2.3.1.86, 4.2.1.-). Catalysed by fatty acid synthase subunit beta, fungi type: AGOS_AER085C; 3-hydroxyacyl-thioester dehydratase, fungi type: AGOS_AAL038W.
12) trans-Oct-2-enoyl-[acp] <=> Octanoyl-[acp]. Octanoyl-[acp] + NADP+ <=> trans-Oct-2-enoyl-[acp] + NADPH + H+ (R04959, EC 2.3.1.86, 1.3.1.-). Catalysed by fatty acid synthase subunit beta, fungi type: AGOS_AER085C; mitochondrial enoyl-[acyl-carrier protein] reductase / trans-2-enoyl-CoA reductase: AGOS_AEL081W.
13) Octanoyl-[acp] + Malonyl-[acyl-carrier protein] => 3-Oxodecanoyl-[acp]. Octanoyl-[acp] + Malonyl-[acyl-carrier protein] <=> 3-Oxodecanoyl-[acp] + CO2 + Acyl-carrier protein (R04960, EC 2.3.1.179, 2.3.1.86). Catalysed by fatty acid synthase subunit alpha, fungi type: AGOS_AFL138W; 3-oxoacyl-[acyl-carrier-protein] synthase II: AGOS_ADL072C.
14) 3-Oxodecanoyl-[acp] <=> (3R)-3-Hydroxydecanoyl-[acyl-carrier protein]. (3R)-3-Hydroxydecanoyl-[acyl-carrier protein] + NADP+ <=> 3-Oxodecanoyl-[acp] + NADPH (R04534, EC 1.1.1.100, 2.3.1.86). Catalysed by 3-oxoacyl-[acyl-carrier protein] reductase: AGOS_ABR076C; fatty acid synthase subunit alpha, fungi type: AGOS_AFL138W.
15) (3R)-3-Hydroxydecanoyl-[acyl-carrier protein] <=> trans-Dec-2-enoyl-[acp]. (3R)-3-Hydroxydecanoyl-[acyl-carrier protein] <=> trans-Dec-2-enoyl-[acp] + H2O (R04535, EC 2.3.1.86, 4.2.1.-). Catalysed by fatty acid synthase subunit beta, fungi type: AGOS_AER085C; 3-hydroxyacyl-thioester dehydratase, fungi type: AGOS_AAL038W.
16) trans-Dec-2-enoyl-[acp] <=> Decanoyl-[acp]. Decanoyl-[acp] + NADP+ <=> trans-Dec-2-enoyl-[acp] + NADPH + H+ (R04962, EC 2.3.1.86, 1.3.1.-). Catalysed by fatty acid synthase subunit beta, fungi type: AGOS_AER085C; mitochondrial enoyl-[acyl-carrier protein] reductase / trans-2-enoyl-CoA reductase: AGOS_AEL081W.
17) Decanoyl-[acp] + Malonyl-[acyl-carrier protein] => 3-Oxododecanoyl-[acp]. Decanoyl-[acp] + Malonyl-[acyl-carrier protein] <=> 3-Oxododecanoyl-[acp] + CO2 + Acyl-carrier protein (R04963, EC 2.3.1.179, 2.3.1.86). Catalysed by fatty acid synthase subunit alpha, fungi type: AGOS_AFL138W; 3-oxoacyl-[acyl-carrier-protein] synthase II: AGOS_ADL072C.
18) 3-Oxododecanoyl-[acp] <=> (3R)-3-Hydroxydodecanoyl-[acyl-carrier protein]. (3R)-3-Hydroxydodecanoyl-[acyl-carrier protein] + NADP+ <=> 3-Oxododecanoyl-[acp] + NADPH + H+ (R04964, EC 1.1.1.100, 2.3.1.86). Catalysed by 3-oxoacyl-[acyl-carrier protein] reductase: AGOS_ABR076C; fatty acid synthase subunit alpha, fungi type: AGOS_AFL138W.
19) (3R)-3-Hydroxydodecanoyl-[acyl-carrier protein] <=> trans-Dodec-2-enoyl-[acp]. (3R)-3-Hydroxydodecanoyl-[acyl-carrier protein] <=> trans-Dodec-2-enoyl-[acp] + H2O (R04965, EC 2.3.1.86, 4.2.1.-). Catalysed by fatty acid synthase subunit beta, fungi type: AGOS_AER085C; 3-hydroxyacyl-thioester dehydratase, fungi type: AGOS_AAL038W.
20) trans-Dodec-2-enoyl-[acp] <=> Dodecanoyl-[acyl-carrier protein]. Dodecanoyl-[acyl-carrier protein] + NADP+ <=> trans-Dodec-2-enoyl-[acp] + NADPH + H+ (R04725, EC 2.3.1.86, 1.3.1.-). Catalysed by fatty acid synthase subunit beta, fungi type: AGOS_AER085C; mitochondrial enoyl-[acyl-carrier protein] reductase / trans-2-enoyl-CoA reductase: AGOS_AEL081W.
21) Dodecanoyl-[acyl-carrier protein] + Malonyl-[acyl-carrier protein] => 3-Oxotetradecanoyl-[acp]. Dodecanoyl-[acyl-carrier protein] + Malonyl-[acyl-carrier protein] <=> 3-Oxotetradecanoyl-[acp] + CO2 + Acyl-carrier protein (R04726, EC 2.3.1.179, 2.3.1.86). Catalysed by fatty acid synthase subunit alpha, fungi type: AGOS_AFL138W; 3-oxoacyl-[acyl-carrier-protein] synthase II: AGOS_ADL072C.
22) 3-Oxotetradecanoyl-[acp] <=> (3R)-3-Hydroxytetradecanoyl-[acyl-carrier protein]. (3R)-3-Hydroxytetradecanoyl-[acyl-carrier protein] + NADP+ <=> 3-Oxotetradecanoyl-[acp] + NADPH + H+ (R04566, EC 1.1.1.100, 2.3.1.86). Catalysed by 3-oxoacyl-[acyl-carrier protein] reductase: AGOS_ABR076C; fatty acid synthase subunit alpha, fungi type: AGOS_AFL138W.
23) (3R)-3-Hydroxytetradecanoyl-[acyl-carrier protein] <=> trans-Tetradec-2-enoyl-[acp]. (3R)-3-Hydroxytetradecanoyl-[acyl-carrier protein] <=> trans-Tetradec-2-enoyl-[acp] + H2O (R04568, EC 2.3.1.86, 4.2.1.-). Catalysed by fatty acid synthase subunit beta, fungi type: AGOS_AER085C; 3-hydroxyacyl-thioester dehydratase, fungi type: AGOS_AAL038W.
24) trans-Tetradec-2-enoyl-[acp] <=> Tetradecanoyl-[acp]. Tetradecanoyl-[acp] + NADP+ <=> trans-Tetradec-2-enoyl-[acp] + NADPH + H+ (R04967, EC 2.3.1.86, 1.3.1.-). Catalysed by fatty acid synthase subunit beta, fungi type: AGOS_AER085C; mitochondrial enoyl-[acyl-carrier protein] reductase / trans-2-enoyl-CoA reductase: AGOS_AEL081W.
25) Tetradecanoyl-[acp] + Malonyl-[acyl-carrier protein] => 3-Oxohexadecanoyl-[acp]. Tetradecanoyl-[acp] + Malonyl-[acyl-carrier protein] <=> 3-Oxohexadecanoyl-[acp] + CO2 + Acyl-carrier protein (R04968, EC 2.3.1.179, 2.3.1.86). Catalysed by fatty acid synthase subunit alpha, fungi type: AGOS_AFL138W; 3-oxoacyl-[acyl-carrier-protein] synthase II: AGOS_ADL072C.
26) 3-Oxohexadecanoyl-[acp] <=> (3R)-3-Hydroxypalmitoyl-[acyl-carrier protein]. (3R)-3-Hydroxypalmitoyl-[acyl-carrier protein] + NADP+ <=> 3-Oxohexadecanoyl-[acp] + NADPH + H+ (R04543, EC 1.1.1.100, 2.3.1.86). Catalysed by 3-oxoacyl-[acyl-carrier protein] reductase: AGOS_ABR076C; fatty acid synthase subunit alpha, fungi type: AGOS_AFL138W.
27) (3R)-3-Hydroxypalmitoyl-[acyl-carrier protein] <=> trans-Hexadec-2-enoyl-[acp]. (3R)-3-Hydroxypalmitoyl-[acyl-carrier protein] <=> trans-Hexadec-2-enoyl-[acp] + H2O (R04544, EC 2.3.1.86, 4.2.1.-). Catalysed by fatty acid synthase subunit beta, fungi type: AGOS_AER085C; 3-hydroxyacyl-thioester dehydratase, fungi type: AGOS_AAL038W.
28) trans-Hexadec-2-enoyl-[acp] <=> Hexadecanoyl-[acp]. Hexadecanoyl-[acp] + NADP+ <=> trans-Hexadec-2-enoyl-[acp] + NADPH + H+ (R04970, EC 2.3.1.86, 1.3.1.-). Catalysed by fatty acid synthase subunit beta, fungi type: AGOS_AER085C; mitochondrial enoyl-[acyl-carrier protein] reductase / trans-2-enoyl-CoA reductase: AGOS_AEL081W.

## Fatty acid biosynthesis, initiation (module M00082, complete in this genome)
1) Acetyl-CoA <=> Malonyl-CoA. ATP + Acetyl-CoA + HCO3- <=> ADP + Orthophosphate + Malonyl-CoA (R00742, EC 6.4.1.2). Catalysed by acetyl-CoA carboxylase / biotin carboxylase 1: AGOS_AAR071W.
2) Malonyl-CoA => Malonyl-[acyl-carrier protein]. Malonyl-CoA + Acyl-carrier protein <=> CoA + Malonyl-[acyl-carrier protein] (R01626, EC 2.3.1.39, 2.3.1.86). Catalysed by [acyl-carrier-protein] S-malonyltransferase: AGOS_ACR108C; fatty acid synthase subunit beta, fungi type: AGOS_AER085C.
3) From the substrate of step 1: Acetyl-CoA => Acetyl-[acyl-carrier protein]. Acetyl-CoA + Acyl-carrier protein <=> CoA + Acetyl-[acyl-carrier protein] (R01624, EC 2.3.1.86). Catalysed by fatty acid synthase subunit beta, fungi type: AGOS_AER085C.
4) Acetyl-[acyl-carrier protein] + Malonyl-[acyl-carrier protein] => Acetoacetyl-[acp]. Reaction R04355 (AGOS_AFL138W, AGOS_ADL072C), as in step 1 of module M00083.

## Further reactions
  Hexadecanoic acid => Palmitoyl-CoA. ATP + Hexadecanoic acid + CoA <=> AMP + Palmitoyl-CoA + Diphosphate (R01280, EC 6.2.1.3). Catalysed by long-chain-fatty-acid---CoA ligase: AGOS_ADR052W, AGOS_ABL018C.
  Acyl-[acyl-carrier protein] + Malonyl-[acyl-carrier protein] => 3-Oxoacyl-[acyl-carrier protein]. Acyl-[acyl-carrier protein] + Malonyl-[acyl-carrier protein] <=> 3-Oxoacyl-[acyl-carrier protein] + CO2 + Acyl-carrier protein (R02768, EC 2.3.1.179). Catalysed by 3-oxoacyl-[acyl-carrier-protein] synthase II: AGOS_ADL072C.
  3-Oxoacyl-[acyl-carrier protein] <=> (3R)-3-Hydroxyacyl-[acyl-carrier protein]. (3R)-3-Hydroxyacyl-[acyl-carrier protein] + NADP+ <=> 3-Oxoacyl-[acyl-carrier protein] + NADPH + H+ (R02767, EC 1.1.1.100). Catalysed by 3-oxoacyl-[acyl-carrier protein] reductase: AGOS_ABR076C.
  (3R)-3-Hydroxyacyl-[acyl-carrier protein] <=> trans-2,3-Dehydroacyl-[acyl-carrier protein]. (3R)-3-Hydroxyacyl-[acyl-carrier protein] <=> trans-2,3-Dehydroacyl-[acyl-carrier protein] + H2O (R10208, EC 4.2.1.-). Catalysed by 3-hydroxyacyl-thioester dehydratase, fungi type: AGOS_AAL038W.
  trans-2,3-Dehydroacyl-[acyl-carrier protein] <=> Acyl-[acyl-carrier protein]. Acyl-[acyl-carrier protein] + NADP+ <=> trans-2,3-Dehydroacyl-[acyl-carrier protein] + NADPH + H+ (R01404, EC 1.3.1.-). Catalysed by fatty acid synthase subunit beta, fungi type: AGOS_AER085C; mitochondrial enoyl-[acyl-carrier protein] reductase / trans-2-enoyl-CoA reductase: AGOS_AEL081W.
  Hexadecanoyl-[acp] + Malonyl-[acyl-carrier protein] => 3-Oxostearoyl-[acp]. Hexadecanoyl-[acp] + Malonyl-[acyl-carrier protein] <=> 3-Oxostearoyl-[acp] + Acyl-carrier protein + CO2 (R07762, EC 2.3.1.179). Catalysed by 3-oxoacyl-[acyl-carrier-protein] synthase II: AGOS_ADL072C.
  3-Oxostearoyl-[acp] <=> (3R)-3-Hydroxyoctadecanoyl-[acyl-carrier protein]. 3-Oxostearoyl-[acp] + NADPH + H+ <=> (3R)-3-Hydroxyoctadecanoyl-[acyl-carrier protein] + NADP+ (R07763, EC 1.1.1.100). Catalysed by 3-oxoacyl-[acyl-carrier protein] reductase: AGOS_ABR076C.
  Hexadecanoyl-[acp] => Palmitoyl-CoA. Hexadecanoyl-[acp] + CoA <=> Palmitoyl-CoA + Acyl-carrier protein (R10700, EC 2.3.1.86). Catalysed by fatty acid synthase subunit beta, fungi type: AGOS_AER085C.
  Long-chain fatty acid => Long-chain acyl-CoA. ATP + Long-chain fatty acid + CoA <=> AMP + Diphosphate + Long-chain acyl-CoA (R00390, EC 6.2.1.3). Catalysed by long-chain-fatty-acid---CoA ligase: AGOS_ADR052W, AGOS_ABL018C.
  Malonyl-CoA + Acetyl-CoA => Long-chain acyl-CoA. Acetyl-CoA + n Malonyl-CoA + 2n NADPH + 4n H+ <=> Long-chain acyl-CoA + n CoA + n CO2 + 2n NADP+ + n H2O (R05190, EC 2.3.1.86). Catalysed by fatty acid synthase subunit alpha, fungi type: AGOS_AFL138W; fatty acid synthase subunit beta, fungi type: AGOS_AER085C.

## Other genes on the map
  AGOS_AER103W: AER103Wp [K03955]

## Modules complete in this genome
  beta-Oxidation, acyl-CoA synthesis (M00086)
  Fatty acid biosynthesis, initiation (M00082)
  Fatty acid biosynthesis, elongation (M00083)
  Fatty acid biosynthesis in mitochondria, fungi (M00874)
